Target: Nom1
Organism: Mus musculus (translated from human by orthology)
Identifier: Q3UFM5
Protein name: Nucleolar MIF4G domain-containing protein 1

Regulation collected from pathway and interaction resources:
Binding partners, no direction known: Eif4a3 [HINT, IntAct; PMID 21576267, 35271311]; Ppp1ca [HPRD, SPIKE; PMID 15231748]